Pathway: Thiamine metabolism - Streptomyces yunnanensis
KEGG pathway syun00730
Organism: Streptomyces yunnanensis (Prokaryotes > Bacteria > Actinomycetota > Streptomyces)
Genes are placed on KEGG's reference pathway by orthology. The organism may not use every step.
Class: Metabolism > Metabolism of cofactors and vitamins

## Thiamine biosynthesis, prokaryotes, AIR (+ DXP/glycine) => TMP/TPP (module M00895, partly present)
1) Sulfur-carrier protein => Adenylyl-[sulfur-carrier protein]. Reaction R07459. No gene is listed for this step.
2) Adenylyl-[sulfur-carrier protein] => Thiocarboxy-[sulfur-carrier protein]. [Enzyme]-S-sulfanylcysteine + Adenylyl-[sulfur-carrier protein] + Reduced acceptor <=> AMP + Thiocarboxy-[sulfur-carrier protein] + [Enzyme]-cysteine + Acceptor (R07461, EC 2.8.1.4). Catalysed by tRNA uracil 4-sulfurtransferase: thiI (MOV08_03965), thiI (MOV08_38185).
3) New starting compound: Glycine => Iminoglycine. Glycine + Oxygen <=> Iminoglycine + Hydrogen peroxide (R07463, EC 1.4.3.19). Catalysed by glycine oxidase: MOV08_00080, thiO (MOV08_29840).
4) 1-Deoxy-D-xylulose 5-phosphate + Iminoglycine + Thiocarboxy-[sulfur-carrier protein] => 2-[(2R,5Z)-2-Carboxy-4-methylthiazol-5(2H)-ylidene]ethyl phosphate. 1-Deoxy-D-xylulose 5-phosphate + Iminoglycine + Thiocarboxy-[sulfur-carrier protein] <=> 2-[(2R,5Z)-2-Carboxy-4-methylthiazol-5(2H)-ylidene]ethyl phosphate + Sulfur-carrier protein + 2 H2O (R10247, EC 2.8.1.10). Catalysed by thiazole synthase: MOV08_29830.
5) 2-[(2R,5Z)-2-Carboxy-4-methylthiazol-5(2H)-ylidene]ethyl phosphate => 2-(2-Carboxy-4-methylthiazol-5-yl)ethyl phosphate. Reaction R09977. No gene is listed for this step.
6) New starting compound: Aminoimidazole ribotide => 4-Amino-2-methyl-5-(phosphooxymethyl)pyrimidine. Aminoimidazole ribotide + S-Adenosyl-L-methionine <=> 4-Amino-2-methyl-5-(phosphooxymethyl)pyrimidine + 5'-Deoxyadenosine + L-Methionine + Formate + CO (R03472, EC 4.1.99.17). Catalysed by phosphomethylpyrimidine synthase: thiC (MOV08_20910).
7) 4-Amino-2-methyl-5-(phosphooxymethyl)pyrimidine => 4-Amino-5-hydroxymethyl-2-methylpyrimidine diphosphate. ATP + 4-Amino-2-methyl-5-(phosphooxymethyl)pyrimidine <=> ADP + 4-Amino-5-hydroxymethyl-2-methylpyrimidine diphosphate (R04509, EC 2.7.4.7). Catalysed by hydroxymethylpyrimidine/phosphomethylpyrimidine kinase: thiD (MOV08_13625).
8) 4-Amino-5-hydroxymethyl-2-methylpyrimidine diphosphate + 2-(2-Carboxy-4-methylthiazol-5-yl)ethyl phosphate => Thiamin monophosphate. 4-Amino-5-hydroxymethyl-2-methylpyrimidine diphosphate + 2-(2-Carboxy-4-methylthiazol-5-yl)ethyl phosphate <=> Thiamin monophosphate + Diphosphate + CO2 (R10712, EC 2.5.1.3). Catalysed by thiamine-phosphate pyrophosphorylase: thiE (MOV08_29855).
9) Thiamin monophosphate => Thiamin diphosphate. ATP + Thiamin monophosphate <=> ADP + Thiamin diphosphate (R00617, EC 2.7.4.16). Catalysed by thiamine-monophosphate kinase: MOV08_13630.

## Thiamine salvage pathway, HMP/HET => TMP (module M00899, partly present)
1) 5-(2-Hydroxyethyl)-4-methylthiazole => 4-Methyl-5-(2-phosphooxyethyl)thiazole. Reaction R04448. No gene is listed for this step.
2) New starting compound: 4-Amino-5-hydroxymethyl-2-methylpyrimidine => 4-Amino-2-methyl-5-(phosphooxymethyl)pyrimidine. ATP + 4-Amino-5-hydroxymethyl-2-methylpyrimidine <=> ADP + 4-Amino-2-methyl-5-(phosphooxymethyl)pyrimidine (R03471, EC 2.7.1.49). Catalysed by hydroxymethylpyrimidine/phosphomethylpyrimidine kinase: thiD.
3) 4-Amino-2-methyl-5-(phosphooxymethyl)pyrimidine => 4-Amino-5-hydroxymethyl-2-methylpyrimidine diphosphate. Reaction R04509 (thiD), as in step 7 of module M00895.
4) 4-Amino-5-hydroxymethyl-2-methylpyrimidine diphosphate + 4-Methyl-5-(2-phosphooxyethyl)thiazole => Thiamin monophosphate. 4-Amino-5-hydroxymethyl-2-methylpyrimidine diphosphate + 4-Methyl-5-(2-phosphooxyethyl)thiazole <=> Diphosphate + Thiamin monophosphate (R03223, EC 2.5.1.3). Catalysed by thiamine-phosphate pyrophosphorylase: thiE.

## Further reactions
  Thiamin monophosphate => Thiamine. Thiamin monophosphate + H2O <=> Thiamine + Orthophosphate (R02135, EC 3.1.3.100). Catalysed by ribosome biogenesis GTPase / thiamine phosphate phosphatase: rsgA (MOV08_11180), rsgA (MOV08_15250).
  Thiamin diphosphate => Thiamin monophosphate. Thiamin diphosphate + H2O <=> Thiamin monophosphate + Orthophosphate (R00615, EC 3.6.1.-). Catalysed by ribosome biogenesis GTPase / thiamine phosphate phosphatase: rsgA.
  Thiamin diphosphate => Thiamin triphosphate. Thiamin diphosphate + ADP <=> Thiamin triphosphate + AMP (R11319, EC 2.7.4.3). Catalysed by adenylate kinase: MOV08_23795.
  D-Glyceraldehyde 3-phosphate + Pyruvate => 1-Deoxy-D-xylulose 5-phosphate. Pyruvate + D-Glyceraldehyde 3-phosphate <=> 1-Deoxy-D-xylulose 5-phosphate + CO2 (R05636, EC 2.2.1.7). Catalysed by 1-deoxy-D-xylulose-5-phosphate synthase: dxs (MOV08_11785), MOV08_41370.
  [Enzyme]-cysteine + L-Cysteine => [Enzyme]-S-sulfanylcysteine. [Enzyme]-cysteine + L-Cysteine <=> [Enzyme]-S-sulfanylcysteine + L-Alanine (R07460, EC 2.8.1.7). Catalysed by cysteine desulfurase: MOV08_14075, MOV08_29615.
